Vancomycin resistance - Corynebacterium kutscheri
KEGG pathway cku01502
Organism: Corynebacterium kutscheri (Prokaryotes > Bacteria > Actinomycetota > Corynebacterium)
Genes are placed on KEGG's reference pathway by orthology. The organism may not use every step.
Class: Human Diseases > Drug resistance: antimicrobial

Vancomycin (VCM) is a glycopeptide antibiotic agent that inhibits the synthesis of peptidolgycan in the production of bacterial cell walls. It is active in most Gram-positive bacteria and acts by binding to the D-Ala-D-Ala C-terminus of pentapeptide, thus blocking the addition of subunits to the peptidoglycan backbone. The resistance to VCM was first described among enterococci in the late 1980s in Europe. Subsequently, vancomycin-resistant enteococci (VRE) have been observed in many countries. The genes encoding resistance are carried on plasmids that can tranfer themselves from cell to cell and on tranponsons that can jump from plamids to the chromosome. Up to now, at least six resistance operon types are characterized, namely VanA, VanB, VanC, VanD, VanE and VanG. The VanA and VanB operons are detected on plasmids or in the chromosome, whereas the rest are found in the chromosome. In addition, Streptomyces, which is non-pathogenic, non-glycopeptide-producing actinomycete, also shows high-level resistance to VCM. In Streptomyces, novel genes (vanK and vanJ) are characterized with no counterparts found in the resistance clusters of pathogenic bacteria. The expression of vancomycin resistance pathway is induced by the VanS-VanR two component system, and D-Ala-D-Lac or D-Ala-D-Ser dipsipeptides are formed in place of D-Ala-D-Ala dipeptide. Thus, VCM cannot bind to pentadepsipeptide[D-Lac] or pentadepsipeptide[D-Ser]. The D-Ala-D-Lac variation shows high levels of resistance to VCM, especially in VanA type, wheras the D-Ala-D-Ser variation shows low levels of resistance. The modified pepidoglycan can interact with cross-linking enzymes (PBPs), thus cell wall is successfully formed.

Genes:
* ddl (UL82_04355): D-alanine--D-alanine ligase [K01921; EC 6.3.2.4]
* alr (UL82_01980): alanine racemase [K01775; EC 5.1.1.1]
* murF (UL82_06995): UDP-N-acetylmuramoyl-tripeptide--D-alanyl-D-alanine ligase [K01929; EC 6.3.2.10]
* mraY (UL82_06990): Phospho-N-acetylmuramoyl-pentapeptide-transferase [K01000; EC 2.7.8.13]
* murG (UL82_06975): UDP-N-acetylglucosamine-N-acetylmuramylpentapeptide N-acetylglucosamine transferase [K02563; EC 2.4.1.227]
